Secondary metabolism > terpenoids > isoprenyl diphosphate biosynthesis > isoprenyl diphosphate synthase (IDS)
Brassica rapa, MapMan bin assignment (PLAZA 5.0)

Identifier: 9.1.3.3
Parent bin: Secondary metabolism > terpenoids > isoprenyl diphosphate biosynthesis

Genes assigned to this bin (14):
BraA08t34199Z BraA03t13035Z BraA04t17434Z BraA09t41064Z BraA03t15527Z BraA01t00198Z BraA09t36845Z BraA03t13313Z BraA01t00008Z BraA07t28002Z BraA05t22300Z BraA01t03966Z BraA05t21758Z BraA05t21767Z
